# Antigen processing and presentation - Peromyscus leucopus (white-footed mouse)
KEGG pathway pleu04612
Organism: Peromyscus leucopus (white-footed mouse) (Eukaryotes > Animals > Mammals > Rodents)
The steps and any description are KEGG's general ones. This genome's genes are matched to them by orthology.
Class: Organismal Systems > Immune system

[Interactions and regulation (reference wiring, genes placed by orthology)]
  Ifng activates Psme1/Psme2/Psme3.
  Tnf activates Psme1/Psme2/Psme3.
  Tapbp binds 114682640 [MHC1] group (114682640 [MHC1], 114682644 [MHC1], 114682645 [MHC1], 114682649 [MHC1], 114682653 [MHC1], 114682654 [MHC1], 114682655 [MHC1], 114682656 [MHC1], 114682666 [MHC1], 114682671 [MHC1], 114682672 [MHC1], 114682673 [MHC1], 114682677 [MHC1], 114682685 [MHC1], 114682688 [MHC1], 114686366 [MHC1], 114687018 [MHC1], 114687019 [MHC1], 114687020 [MHC1], 114687933 [MHC1], 114687935 [MHC1], 114688482 [MHC1], 114688490 [MHC1], 114688492 [MHC1], 114688790 [MHC1], 114688816 [MHC1], 114688817 [MHC1], 114705846 [MHC1]) and Tap1/Tap2.
  114682640 [MHC1] group changes state to 114682640 [MHC1] group.
  114682640 [MHC1] group activates 114701394 [KLRD1]/119087657 [KLRC1]/119087304 [KIR3DL].
  Cd8a/Cd8b binds 114682640 [MHC1] group.
  Lgmn activates Cd74.
  Cd74 changes state to Cd74.
  Ctss group (Ctss, 114693805 [CTSB], 114703364 [CTSB], 114687417 [CTSL], 114708419 [CTSL]) activates Cd74.
  114686347 [MHC2] group (114686347 [MHC2], 114686357 [MHC2], 114686361 [MHC2], 114686362 [MHC2], 114686363 [MHC2], 114689124 [MHC2], 114689125 [MHC2], 114705818 [MHC2], 114705822 [MHC2], 114705823 [MHC2], 114705840 [MHC2], 114705842 [MHC2], 114705843 [MHC2], 114705896 [MHC2]) activates Cd74.
  Cd4 binds 114686347 [MHC2] group.
  Ciita activates Rfx5/Rfxank/Rfxap, Creb1 and Nfyb group (Nfyb, Nfyc, 114685331 [NFYA], 114702166 [NFYA]).
  114686347 [MHC2] group changes state to 114686347 [MHC2] group.

[Genes]
  114693805: cathepsin B-like [K01363; EC 3.4.22.1]
  114703364: LOW QUALITY PROTEIN: cathepsin B [K01363; EC 3.4.22.1]
  114687417: cathepsin L [K01365; EC 3.4.22.15]
  114708419: cathepsin L [K01365; EC 3.4.22.15]
  Ctss (114682396): cathepsin S [K01368; EC 3.4.22.27]
  Lgmn (114706048): legumain [K01369; EC 3.4.22.34]
  Tnf (114705817): tumor necrosis factor [K03156]
  114686934: heat shock cognate 71 kDa protein-like [K03283]
  Hspa6 (114690029): LOW QUALITY PROTEIN: heat shock 70 kDa protein 6 [K03283]
  Hspa8 (114691135): heat shock cognate 71 kDa protein [K03283]
  Hspa1a (114705867): heat shock 70 kDa protein 1A [K03283]
  114705868: heat shock 70 kDa protein 1A [K03283]
  Hspa1l (114705870): heat shock 70 kDa protein 1-like [K03283]
  114686218: heat shock protein HSP 90-alpha-like [K04079]
  114691694: heat shock protein HSP 90-alpha-like [K04079]
  Hsp90aa1 (114703084): heat shock protein HSP 90-alpha [K04079]
  Hsp90ab1 (114707842): heat shock protein HSP 90-beta [K04079]
  Ifng (114693330): interferon gamma [K04687]
  Tap1 (114686350): antigen peptide transporter 1 [K05653; EC 7.4.2.14]
  Tap2 (114686351): antigen peptide transporter 2 [K05654; EC 7.4.2.14]
  Creb1 (114705057): cyclic AMP-responsive element-binding protein 1 isoform X1 [K05870]
  Cd4 (114708820): T-cell surface glycoprotein CD4 isoform X2 [K06454]
  Cd8a (114685581): T-cell surface glycoprotein CD8 alpha chain [K06458]
  Cd8b (114685583): T-cell surface glycoprotein CD8 beta chain [K06459]
  Cd74 (114707373): HLA class II histocompatibility antigen gamma chain isoform X1 [K06505]
  114701394: killer cell lectin-like receptor subfamily D member 1 [K06516]
  119087657: killer cell lectin-like receptor subfamily C1 [K06541]
  Psme1 (114708669): proteasome activator complex subunit 1 [K06696]
  Psme2 (114708670): proteasome activator complex subunit 2 [K06697]
  Psme3 (114682810): proteasome activator complex subunit 3 isoform X2 [K06698]
  114682640: class I histocompatibility antigen, Gogo-A*0501 alpha chain-like [K06751]
  114682644: H-2 class I histocompatibility antigen, Q10 alpha chain-like [K06751]
  114682645: H-2 class I histocompatibility antigen, Q10 alpha chain-like isoform X1 [K06751]
  114682649: HLA class I histocompatibility antigen, alpha chain F-like isoform X3 [K06751]
  114682653: class I histocompatibility antigen, Gogo-B*0103 alpha chain-like [K06751]
  114682654: HLA class I histocompatibility antigen, alpha chain F-like [K06751]
  114682655: HLA class I histocompatibility antigen, alpha chain G [K06751]
  114682656: popy Class I histocompatibility antigen, A-1 alpha chain-like isoform X1 [K06751]
  114682666: class I histocompatibility antigen, Non-RT1.A alpha-1 chain-like isoform X1 [K06751]
  114682671: class I histocompatibility antigen, Gogo-A*0201 alpha chain-like [K06751]
  114682672: patr class I histocompatibility antigen, CH28 alpha chain-like [K06751]
  114682673: H-2 class I histocompatibility antigen, Q10 alpha chain-like [K06751]
  114682677: class I histocompatibility antigen, Non-RT1.A alpha-1 chain-like [K06751]
  114682685: patr class I histocompatibility antigen, A-126 alpha chain isoform X1 [K06751]
  114682688: saoe class I histocompatibility antigen, A alpha chain-like [K06751]
  114686366: H-2 class I histocompatibility antigen, Q10 alpha chain-like isoform X10 [K06751]
  114687018: H-2 class I histocompatibility antigen, Q10 alpha chain-like isoform X1 [K06751]
  114687019: H-2 class I histocompatibility antigen, D-37 alpha chain-like [K06751]
  114687020: H-2 class I histocompatibility antigen, Q10 alpha chain-like isoform X1 [K06751]
  114687933: H-2 class I histocompatibility antigen, Q10 alpha chain-like isoform X1 [K06751]
  114687935: RT1 class I histocompatibility antigen, AA alpha chain-like isoform X1 [K06751]
  114688482: H-2 class I histocompatibility antigen, Q10 alpha chain-like [K06751]
  114688490: class I histocompatibility antigen, Gogo-OKO alpha chain-like [K06751]
  114688492: patr class I histocompatibility antigen, A-126 alpha chain-like [K06751]
  114688790: H-2 class I histocompatibility antigen, Q10 alpha chain-like isoform X1 [K06751]
  114688816: LOW QUALITY PROTEIN: H-2 class I histocompatibility antigen, K-B alpha chain-like [K06751]
  114688817: H-2 class I histocompatibility antigen, alpha chain-like isoform X1 [K06751]
  114705846: RT1 class I histocompatibility antigen, AA alpha chain-like isoform X1 [K06751]
  114686347: HLA class II histocompatibility antigen, DP alpha 1 chain isoform X1 [K06752]
  114686357: HLA class II histocompatibility antigen, DP beta 1 chain isoform X1 [K06752]
  114686361: HLA class II histocompatibility antigen, DO alpha chain isoform X1 [K06752]
  114686362: class II histocompatibility antigen, M beta 1 chain [K06752]
  114686363: class II histocompatibility antigen, M alpha chain isoform X1 [K06752]
  114689124: rano class II histocompatibility antigen, A beta chain [K06752]
  114689125: HLA class II histocompatibility antigen, DO beta chain isoform X1 [K06752]
  114705818: H-2 class II histocompatibility antigen, I-E beta chain isoform X1 [K06752]
  114705822: H-2 class II histocompatibility antigen, A-K alpha chain [K06752]
  114705823: H-2 class II histocompatibility antigen, A-F alpha chain [K06752]
  114705840: H-2 class II histocompatibility antigen, I-E beta chain [K06752]
  114705842: H-2 class II histocompatibility antigen, E-D beta chain-like [K06752]
  114705843: H-2 class II histocompatibility antigen, A beta chain [K06752]
  114705896: H-2 class II histocompatibility antigen, E-K alpha chain [K06752]
  119087304: killer cell immunoglobulin-like receptor 3DL1 [K07980]
  Canx (114681519): calnexin [K08054]
  B2m (114699604): beta-2-microglobulin [K08055]
  114691448: protein disulfide-isomerase A3-like [K08056; EC 5.3.4.1]
  Pdia3 (114699590): protein disulfide-isomerase A3 [K08056; EC 5.3.4.1]
  Calr (114687088): calreticulin [K08057]
  114707623: calreticulin [K08057]
  Tapbp (114706134): TAP binding protein (tapasin) [K08058]
  Ifi30 (114688970): interferon, gamma-inducible protein 30 [K08059]
  Ciita (114695541): MHC class II transactivator isoform X1 [K08060; EC 2.7.11.1]
  Rfx5 (114683208): DNA-binding protein RFX5 isoform X2 [K08061]
  Rfxank (114682873): DNA-binding protein RFXANK isoform X3 [K08062]
  Rfxap (114695874): regulatory factor X-associated protein [K08063]
  114685331: nuclear transcription factor Y, alpha [K08064]
  114702166: nuclear transcription factor Y, alpha [K08064]
  Nfyb (114700610): nuclear transcription factor Y subunit beta [K08065]
  Nfyc (114704926): nuclear transcription factor Y subunit gamma isoform X1 [K08066]
  Hspa4 (114681932): heat shock 70 kDa protein 4 [K09489]
  114697848: heat shock 70kDa protein 4 [K09489]
  Hspa5 (114704693): endoplasmic reticulum chaperone BiP [K09490; EC 5.6.1.10]
  Hspa2 (114697745): heat shock-related 70 kDa protein 2 [K26598]
  Tapbpl (114708812): tapasin-related protein [K28445]
